Organism: Homo sapiens
Evidence: text mining, prediction, high-throughput screens or automatic expansion of pathway diagrams; not curated as such by hand

Text-mined or predicted regulation:
1. Transcription factors without a cited paper, each regulates transcription of [this gene product]: BATF, BCL11A, CEBPB, EBF1, EP300, IRF4, MAX, PBX3, SPI1 [ENCODE-distal]; CEBPA, CTCF, ESR1, FOXA1, GATA2 [PAZAR, DoRothEA confidence D]; TAL1 [ENCODE-distal, PAZAR, DoRothEA confidence D]

Target: CRCT1
Identifier: Q9UGL9
Protein name: Cysteine-rich C-terminal protein 1